Organism: Pomatostomus ruficeps. Proteins placed by automatic annotation (unreviewed entries).

Sub-pathway: N-formimidoyl-L-glutamate from L-histidine
Step 1 of 3: histidine ammonia-lyase (EC 4.3.1.3). Genes: Hal (POSRUF_R05729, A0A7L2TLX6)
  L-histidine = trans-urocanate + NH4(+) [RHEA:21232]
Step 3 of 3: imidazolonepropionase (EC 3.5.2.7). Genes: Amdhd1 (POSRUF_R06071, A0A7L2TLH0)
  4-imidazolone-5-propanoate + H2O = N-formimidoyl-L-glutamate [RHEA:23660]

Not placed at a step:
Other members. Genes: Ftcd (POSRUF_R02750, A0A7L2TRC5)

Pathway: L-histidine degradation into L-glutamate (amino-acid degradation) in Pomatostomus ruficeps.
